MapMan bin: Photosynthesis > calvin cycle > phosphoglycerate kinase
Species: Vanilla planifolia
Database: MapMan bin assignment (PLAZA 5.0)
Identifier: 1.2.2
Parent bin: Photosynthesis > calvin cycle

Genes assigned to this bin (1):
- HPP92_000848
